ADAMTS4: predicted functional interactions
Reactome functional interaction network. Organism: Homo sapiens.

ADAMTS4 has a predicted functional interaction (classifier score) with ADAM21 (0.92), ADAMTS15 (0.92), ADAMTS2 (0.93), ADAMTS5 (0.91), BMP8B (0.89).